A KEGG organism pathway
Organism: Tenacibaculum tangerinum (Prokaryotes > Bacteria > Bacteroidota > Tenacibaculum)
Derived from the reference map by orthology, which does not show that the pathway is active here.
Only part of this genome's gene assignments is listed here.

Reactions:
* 2-Hydroxy-5-methyl-cis,cis-muconic semialdehyde => 2-Hydroxy-5-methyl-cis,cis-muconate. 2-Hydroxy-5-methyl-cis,cis-muconic semialdehyde + NAD+ + H2O <=> 2-Hydroxy-5-methyl-cis,cis-muconate + NADH + H+ (R05353, EC 1.2.1.85). Catalysed by aminomuconate-semialdehyde/2-hydroxymuconate-6-semialdehyde dehydrogenase: P8625_16015.

Name of this pathway: Xylene degradation - Tenacibaculum tangerinum
KEGG pathway ttg00622
Class: Metabolism > Xenobiotics biodegradation and metabolism
